Lipoprotein biosynthesis (signal peptide cleavage) in Candidatus Profftella armatura (Diaphorina cf. continua)

Class: Protein modification. Proteins placed by automatic annotation (unreviewed entries).

Other members. Genes: lspA (PADco_3570, A0A7R6VZ03)
